Alg5
Organism: Mus musculus (translated from human by orthology)
Identifier: Q9DB25
Protein name: Dolichyl-phosphate beta-glucosyltransferase

Regulation collected from pathway and interaction resources:
- E2f1 (Transcription factor E2F1) induces transcription of Alg5 [HTRI, HTRIdb, DoRothEA confidence D; PMID 12629508]
- E2f4 (Transcription factor E2F4) induces transcription of Alg5 [HTRI, HTRIdb, DoRothEA confidence D; PMID 11799066]
- Myc (Myc proto-oncogene protein) induces transcription of Alg5 [DoRothEA-A, HTRI, HTRIdb, RegNetwork, TRED, DoRothEA confidence A; PMID 12747840]